# Solute transport > carrier-mediated transport > IT superfamily > DASS family > dicarboxylate:malate antiporter (DIT)

Organism: Oryza alta
Source: MapMan bin assignment (PLAZA 5.0)

Genes assigned to this bin (6):
GWHGAZTO067136, GWHGAZTO015263, GWHGAZTO098287, GWHGAZTO051871, GWHGAZTO095660, GWHGAZTO049020

Identifier: 24.2.7.1.2
Parent bin: Solute transport > carrier-mediated transport > IT superfamily > DASS family
